Organism: Oryza sativa Japonica Group
Source: MapMan bin assignment (MapMan store resource 541)

ATP-dependent metalloprotease (3):
- LOC4326310 (ATP-dependent zinc metalloprotease FTSH 4, mitochondrial-like)
- LOC4326311 (ATP-dependent zinc metalloprotease FTSH 5, mitochondrial-like)
- LOC4326617 (ATP-dependent zinc metalloprotease FTSH 9, chloroplastic/mitochondrial-like)

MapMan bin: Protein homeostasis > proteolysis > metallopeptidase activities > FtsH endopeptidase activities > FtsH mitochondrial protease complexes > i-AAA protease activities
Identifier: 19.4.5.8.1.1
Parent bin: Protein homeostasis > proteolysis > metallopeptidase activities > FtsH endopeptidase activities > FtsH mitochondrial protease complexes
Child terms with annotated genes: Protein homeostasis > proteolysis > metallopeptidase activities > FtsH endopeptidase activities > FtsH mitochondrial protease complexes > i-AAA protease activities > ATP-dependent metalloprotease (FtsH4/11) (3)
